One subsystem of AGORA2 Natranaerovirga pectinivora DSM 24629, a genome-scale metabolic model of Natranaerovirga pectinivora DSM 24629, version 2.01: 8 reactions and 14 genes.
Reactions are grouped by the subsystem they have in other AGORA2 strains.

- 5-amino-1-(5-phospho-D-ribosyl)imidazole + H2O → 4-Amino-5-hydroxymethyl-2-methylpyrimidine + glycolaldehyde + 0.5 O2 + phosphate in the cytoplasm. 4-amino-5-hydroxymethyl-2-methylpyrimidine synthetase, encoded by Natranaerovirga_pectinivora_DSM_24629__.RAST.CDS.1353.
- 4-Amino-5-hydroxymethyl-2-methylpyrimidine + ATP → 4-Amino-2-methyl-5-phosphomethylpyrimidine + ADP + H+ in the cytoplasm. hydroxymethylpyrimidine kinase (ATP) (EC 2.7.1.49), encoded by Natranaerovirga_pectinivora_DSM_24629__.RAST.CDS.819.
- 4-Amino-2-methyl-5-phosphomethylpyrimidine + ATP → 2-Methyl-4-amino-5-hydroxymethylpyrimidine diphosphate + ADP in the cytoplasm. phosphomethylpyrimidine kinase (EC 2.7.4.7), encoded by Natranaerovirga_pectinivora_DSM_24629__.RAST.CDS.819.
- 2-Methyl-4-amino-5-hydroxymethylpyrimidine diphosphate + 4-Methyl-5-(2-phosphoethyl)-thiazole + H+ → Diphosphate + Thiamin monophosphate in the cytoplasm. thiamine-phosphate diphosphorylase (EC 2.5.1.3), encoded by Natranaerovirga_pectinivora_DSM_24629__.RAST.CDS.1354.
- 5-amino-1-(5-phospho-D-ribosyl)imidazole + H2O + NAD+ → 4-Amino-2-methyl-5-phosphomethylpyrimidine + 2 Formate + 3 H+ + NADH in the cytoplasm. 4-amino-2-methyl-5-phosphomethylpyrimidine synthetase, no gene assigned.
- 4-Methyl-5-(2-hydroxyethyl)-thiazole + ATP → 4-Methyl-5-(2-phosphoethyl)-thiazole + ADP + H+ in the cytoplasm. hydroxyethylthiazole kinase (EC 2.7.1.50), encoded by Natranaerovirga_pectinivora_DSM_24629__.RAST.CDS.820.
- ATP + L-cysteine + 1-deoxy-D-xylulose 5-phosphate + L-tyrosine → 4-Hydroxy-benzyl alcohol + 4-Methyl-5-(2-phosphoethyl)-thiazole + L-alanine + AMP + CO2 + H2O + H+ + Diphosphate in the cytoplasm. thiazole phosphate synthesis, encoded by unknown gene and (Natranaerovirga_pectinivora_DSM_24629__.RAST.CDS.848 or Natranaerovirga_pectinivora_DSM_24629__.RAST.CDS.738 or Natranaerovirga_pectinivora_DSM_24629__.RAST.CDS.615 or Natranaerovirga_pectinivora_DSM_24629__.RAST.CDS.174 or Natranaerovirga_pectinivora_DSM_24629__.RAST.CDS.650) and unknown gene and (Natranaerovirga_pectinivora_DSM_24629__.RAST.CDS.1355 or Natranaerovirga_pectinivora_DSM_24629__.RAST.CDS.1912) and Natranaerovirga_pectinivora_DSM_24629__.RAST.CDS.1357 and Natranaerovirga_pectinivora_DSM_24629__.RAST.CDS.1911.
- ATP + Thiamin → AMP + H+ + Thiamine diphosphate in the cytoplasm. Thiamin Pyrophosphokinase (Ec 2.7.6.2), encoded by Natranaerovirga_pectinivora_DSM_24629__.RAST.CDS.247.

Genes: Natranaerovirga_pectinivora_DSM_24629__.RAST.CDS.1353, Natranaerovirga_pectinivora_DSM_24629__.RAST.CDS.820, Natranaerovirga_pectinivora_DSM_24629__.RAST.CDS.819, Natranaerovirga_pectinivora_DSM_24629__.RAST.CDS.848, Natranaerovirga_pectinivora_DSM_24629__.RAST.CDS.738, Natranaerovirga_pectinivora_DSM_24629__.RAST.CDS.615, Natranaerovirga_pectinivora_DSM_24629__.RAST.CDS.174, Natranaerovirga_pectinivora_DSM_24629__.RAST.CDS.650, Natranaerovirga_pectinivora_DSM_24629__.RAST.CDS.1355, Natranaerovirga_pectinivora_DSM_24629__.RAST.CDS.1912, Natranaerovirga_pectinivora_DSM_24629__.RAST.CDS.1357, Natranaerovirga_pectinivora_DSM_24629__.RAST.CDS.1911, Natranaerovirga_pectinivora_DSM_24629__.RAST.CDS.247, Natranaerovirga_pectinivora_DSM_24629__.RAST.CDS.1354

Subsystem: Thiamine metabolism